A KEGG organism pathway
Organism: Streptomyces viridosporus (Prokaryotes > Bacteria > Actinomycetota > Streptomyces)
Projected from a reference pathway through KEGG orthologs, so not all of it need apply to this organism.

## Reaction sequence 1 (genes listed for only part of it)
(1) GTP => Formamidopyrimidine nucleoside triphosphate. GTP + H2O <=> Formamidopyrimidine nucleoside triphosphate (R00428, EC 3.5.4.16). Catalysed by GTP cyclohydrolase IA: folE (CP969_21775).
(2) Formamidopyrimidine nucleoside triphosphate => 2,5-Diaminopyrimidine nucleoside triphosphate. Formamidopyrimidine nucleoside triphosphate + H2O <=> 2,5-Diaminopyrimidine nucleoside triphosphate + Formate (R05046, EC 3.5.4.16). Catalysed by GTP cyclohydrolase IA: folE.
(3) 2,5-Diaminopyrimidine nucleoside triphosphate <=> 2,5-Diamino-6-(5'-triphosphoryl-3',4'-trihydroxy-2'-oxopentyl)-amino-4-oxopyrimidine (R05048, EC 3.5.4.16). Catalysed by GTP cyclohydrolase IA: folE.
(4) 2,5-Diamino-6-(5'-triphosphoryl-3',4'-trihydroxy-2'-oxopentyl)-amino-4-oxopyrimidine => 7,8-Dihydroneopterin 3'-triphosphate. 7,8-Dihydroneopterin 3'-triphosphate + H2O <=> 2,5-Diamino-6-(5'-triphosphoryl-3',4'-trihydroxy-2'-oxopentyl)-amino-4-oxopyrimidine (R04639, EC 3.5.4.16). Catalysed by GTP cyclohydrolase IA: folE.
(5) 7,8-Dihydroneopterin 3'-triphosphate => Dihydroneopterin phosphate. Reaction R04638. No gene is listed for this step.
(6) Dihydroneopterin phosphate => 7,8-Dihydroneopterin. Reaction R04621. No gene is listed for this step.
- Alternative to steps 5-6: 7,8-Dihydroneopterin 3'-triphosphate => 7,8-Dihydroneopterin. 7,8-Dihydroneopterin 3'-triphosphate + 3 H2O <=> 7,8-Dihydroneopterin + 3 Orthophosphate (R04620, EC 3.1.3.1). Catalysed by alkaline phosphatase D: CP969_07440, CP969_11420, CP969_12480, CP969_14065.
(7) 7,8-Dihydroneopterin => 6-(Hydroxymethyl)-7,8-dihydropterin. 7,8-Dihydroneopterin <=> Glycolaldehyde + 6-(Hydroxymethyl)-7,8-dihydropterin (R03504, EC 4.1.2.25). Catalysed by 7,8-dihydroneopterin aldolase/epimerase/oxygenase: folB (CP969_21790).
(8) 6-(Hydroxymethyl)-7,8-dihydropterin => 6-Hydroxymethyl-7,8-dihydropterin diphosphate. ATP + 6-(Hydroxymethyl)-7,8-dihydropterin <=> AMP + 6-Hydroxymethyl-7,8-dihydropterin diphosphate (R03503, EC 2.7.6.3). Catalysed by 2-amino-4-hydroxy-6-hydroxymethyldihydropteridine diphosphokinase: folK (CP969_21785).
(9) From the product of step 7: 6-(Hydroxymethyl)-7,8-dihydropterin => Dihydropteroate. 6-(Hydroxymethyl)-7,8-dihydropterin + 4-Aminobenzoate <=> Dihydropteroate + H2O (R03066, EC 2.5.1.15). Catalysed by dihydropteroate synthase: folP (CP969_25120), folP (CP969_21800).
(10) From the product of step 8: 6-Hydroxymethyl-7,8-dihydropterin diphosphate => Dihydropteroate. 6-Hydroxymethyl-7,8-dihydropterin diphosphate + 4-Aminobenzoate <=> Diphosphate + Dihydropteroate (R03067, EC 2.5.1.15). Catalysed by dihydropteroate synthase: folP.
(11) Dihydropteroate => Dihydrofolate. ATP + Dihydropteroate + L-Glutamate <=> ADP + Orthophosphate + Dihydrofolate (R02237, EC 6.3.2.12, 6.3.2.17). Catalysed by dihydrofolate synthase / folylpolyglutamate synthase: CP969_14190.
(12) Dihydrofolate <=> Tetrahydrofolate. Reaction R00936 or R00939. No gene is listed for this step.

## Reaction sequence 2 (genes listed for only part of it)
(1) GTP => (8S)-3',8-Cyclo-7,8-dihydroguanosine 5'-triphosphate. GTP + S-Adenosyl-L-methionine + Reduced acceptor <=> (8S)-3',8-Cyclo-7,8-dihydroguanosine 5'-triphosphate + 5'-Deoxyadenosine + L-Methionine + Acceptor (R09394, EC 4.1.99.22). Catalysed by GTP 3',8-cyclase: moaA (CP969_10100).
(2) (8S)-3',8-Cyclo-7,8-dihydroguanosine 5'-triphosphate => Precursor Z. (8S)-3',8-Cyclo-7,8-dihydroguanosine 5'-triphosphate + H2O <=> Precursor Z + Diphosphate (R11372, EC 4.6.1.17). Catalysed by cyclic pyranopterin monophosphate synthase: moaC (CP969_17080).
(3) Precursor Z => Molybdopterin. Precursor Z + 2 Thiocarboxy-[sulfur-carrier protein] <=> Molybdopterin + 2 Sulfur-carrier protein (R09395, EC 2.8.1.12). Catalysed by molybdopterin synthase catalytic subunit: CP969_25420.
(4) Molybdopterin => Adenylated molybdopterin. Reaction R09726. No gene is listed for this step.
(5) Adenylated molybdopterin => Molybdoenzyme molybdenum cofactor. Adenylated molybdopterin + Molybdate <=> Molybdoenzyme molybdenum cofactor + AMP + H2O (R09735, EC 2.10.1.1). Catalysed by molybdopterin molybdotransferase: CP969_17085, CP969_20185.

## Further reactions
- GTP => 2,5-Diamino-6-(5-phospho-D-ribosylamino)pyrimidin-4(3H)-one. GTP + 4 H2O <=> Formate + 2,5-Diamino-6-(5-phospho-D-ribosylamino)pyrimidin-4(3H)-one + 2 Orthophosphate (R00425, EC 3.5.4.25). Catalysed by GTP cyclohydrolase II: ribA (CP969_31890); 3,4-dihydroxy 2-butanone 4-phosphate synthase / GTP cyclohydrolase II: ribA (CP969_31890), CP969_08180.
- 7,8-Dihydroneopterin => 7,8-Dihydroxanthopterin. 7,8-Dihydroneopterin + Oxygen <=> 7,8-Dihydroxanthopterin + Formate + Glycolaldehyde (R11037, EC 1.13.11.81). Catalysed by 7,8-dihydroneopterin aldolase/epimerase/oxygenase: folB.
- 7,8-Dihydroneopterin <=> 7,8-Dihydromonapterin (R11073, EC 5.1.99.8). Catalysed by 7,8-dihydroneopterin aldolase/epimerase/oxygenase: folB.
- Tetrahydrofolate <=> THF-L-glutamate. ATP + Tetrahydrofolate + L-Glutamate <=> ADP + Orthophosphate + THF-L-glutamate (R00942, EC 6.3.2.17). Catalysed by dihydrofolate synthase / folylpolyglutamate synthase: CP969_14190.
- 4a-Hydroxytetrahydrobiopterin => Dihydrobiopterin. 4a-Hydroxytetrahydrobiopterin <=> Dihydrobiopterin + H2O (R04734, EC 4.2.1.96). Catalysed by 4a-hydroxytetrahydrobiopterin dehydratase: CP969_31330.
- Chorismate => 4-Amino-4-deoxychorismate. Chorismate + L-Glutamine <=> 4-Amino-4-deoxychorismate + L-Glutamate (R01716, EC 2.6.1.85). Catalysed by para-aminobenzoate synthetase component II: CP969_20025; para-aminobenzoate synthetase component I: CP969_08685.
- THF-polyglutamate <=> THF-polyglutamate. ATP + THF-polyglutamate(n) + L-Glutamate <=> ADP + Orthophosphate + THF-polyglutamate(n+1) (R04241, EC 6.3.2.17). Catalysed by dihydrofolate synthase / folylpolyglutamate synthase: CP969_14190.

This pathway is Folate biosynthesis - Streptomyces viridosporus.
KEGG pathway svd00790
Class: Metabolism > Metabolism of cofactors and vitamins
